One subsystem of EMBL GEMs Pelomonas puraquae CCUG 52769, a genome-scale metabolic model of Pelomonas puraquae CCUG 52769: 98 reactions and 92 genes.
The model file names no subsystems; reactions are grouped by the subsystem or pathway that their identifiers have in BiGG, VMH, KEGG or MetaCyc, so a group may be only a fragment of its pathway.

reaction | equation | compartment | EC | gene rule | PMID
S-Propane-1,2-diol facilitated transport | (S)-Propane-1,2-diol [extracellular space] ⇌ (S)-Propane-1,2-diol [cytosol] | several | - | WP_088484309.1 | -
2-dehydro-D-gluconate reductase (NADH) | H+ + NADH + 2-Dehydro-D-gluconate → D-Gluconate + NAD+ | cytosol | - | WP_088483499.1 | -
5-dehydro-D-gluconate reductase | 5-Dehydro-D-gluconate + H+ + NADPH ⇌ D-Gluconate + NADP+ | cytosol | 1.1.1.69 | WP_088483825.1 | -
Gluconokinase | ATP + D-Gluconate → 6-Phospho-D-gluconate + ADP + H+ | cytosol | 2.7.1.12 | WP_088481524.1 | -
2-dehydro-D-gluconate reductase (NADPH) | H+ + NADPH + 2-Dehydro-D-gluconate → D-Gluconate + NADP+ | cytosol | 1.1.1.215 | WP_088483499.1 | -
2hh24dd hydratase | H2O + 2-Hydroxyhepta-2-4-dienedioate → 2,4-Dihydroxyhept-2-enedioate | cytosol | - | WP_088484767.1 | -
2,4-dihydroxyhept-2-ene-1,7-dioic acid aldolase | 2,4-Dihydroxyhept-2-enedioate → Pyruvate + Succinic semialdehyde | cytosol | 4.1.2.52 | - | -
2-dehydro-3-deoxy-6-phosphogalactonate aldolase | 2-Dehydro-3-deoxy-D-galactonate 6-phosphate ⇌ Glyceraldehyde 3-phosphate + Pyruvate | cytosol | 4.1.2.55 | WP_088485996.1 | -
Methylisocitrate lyase | Methylisocitrate ⇌ Pyruvate + Succinate | cytosol | 4.1.3.30 | - | -
3-oxoacid CoA-transferase (Succinyl-CoA: 3-methylbutanoate) | Succinyl-CoA + 3-Methylbutanoic acid ⇌ Succinate + Isovaleryl-CoA | cytosol | - | WP_088485423.1 | -
4-methyl-2-oxopentaoate dehydrogenase (ferredoxin) | 4-Methyl-2-oxopentanoate + CoA + Ferredoxin (oxidized form 4:2) ⇌ CO2 + H+ + Isovaleryl-CoA + Ferredoxin (reduced form 4:2) | cytosol | - | - | -
3-methyl-2-oxobutanoate dehydrogenase (ferredoxin) | 3-Methyl-2-oxobutanoate + CoA + Ferredoxin (oxidized form 4:2) ⇌ CO2 + H+ + Isobutyryl-CoA + Ferredoxin (reduced form 4:2) | cytosol | - | - | -
3-methyl-2-oxopentanoate dehydrogenase (ferredoxin) | (S)-3-Methyl-2-oxopentanoate + CoA + Ferredoxin (oxidized form 4:2) ⇌ CO2 + H+ + 2-Methylbutanoyl-CoA + Ferredoxin (reduced form 4:2) | cytosol | - | - | -
Arabinose-5-phosphate isomerase | D-Ribulose 5-phosphate ⇌ D-Arabinose 5-phosphate | cytosol | 5.3.1.13 | WP_088482916.1 | -
Alpha-amylase (periplasm) | 1,4-alpha-D-glucan → Maltohexaose | periplasm | - | WP_088484981.1 | -
N-acetylmuramate 6-phosphate hydrolase | N-acetylmuramate 6-phosphate + H2O → N-Acetyl-D-glucosamine 6-phosphate + D-Lactate | cytosol | 4.2.1.126 | WP_088482674.1 | -
N-acetylglucosamine-6-phosphate deacetylase | N-Acetyl-D-glucosamine 6-phosphate + H2O → Acetate + D-Glucosamine 6-phosphate | cytosol | 3.5.1.25 | WP_088481552.1 or WP_088481901.1 | -
N-acetylmannosamine 6-phosphate epimerase | N-Acetyl-D-mannosamine 6-phosphate ⇌ N-Acetyl-D-glucosamine 6-phosphate | cytosol | 5.1.3.9 | - | -
Alcohol dehydrogenase (methanol) | Methanol + NAD+ ⇌ Formaldehyde + H+ + NADH | cytosol | 1.1.1.244 | WP_088482193.1 | -
Alcohol dehydrogenase (glycerol) | D-Glyceraldehyde + H+ + NADH ⇌ Glycerol + NAD+ | cytosol | 1.1.1.72 | WP_088484899.1 or WP_088485287.1 | -
Glycerol kinase | ATP + Glycerol → ADP + Glycerol 3-phosphate + H+ | cytosol | 2.7.1.30 | WP_088485375.1 | -
Glycerol-3-phosphate dehydrogenase (NADP) | Glycerol 3-phosphate + NADP+ ⇌ Dihydroxyacetone phosphate + H+ + NADPH | cytosol | 1.1.1.94 | WP_088482451.1 | -
Alkaline phosphatase | Dihydroxyacetone phosphate + H2O → Dihydroxyacetone + Phosphate | cytosol | 3.1.3.2 | WP_088486238.1 | -
Alcohol dehydrogenase (butanol) | NAD+ + Butanol ⇌ Butanal + H+ + NADH | cytosol | 1.1.1, 1.1.1.- | WP_088484899.1 | -
Aldehyde dehydrogenase (propanal, NADP) | H2O + NADP+ + Propanal → 2 H+ + NADPH + Propionate (n-C3:0) | cytosol | - | WP_088482666.1 | -
Acetate-CoA ligase (ADP-forming) | ATP + CoA + Propionate (n-C3:0) → ADP + Phosphate + Propanoyl-CoA | cytosol | 6.2.1.13 | WP_088483409.1 or WP_088484834.1 | -
2-methylcitrate synthase | H2O + Oxaloacetate + Propanoyl-CoA → 2-Methylcitrate + CoA + H+ | cytosol | 2.3.3.5 | - | -
2-methylcitrate dehydratase | 2-Methylcitrate → Cis-2-Methylaconitate + H2O | cytosol | 4.2.1.79 | - | -
2-methylisocitrate dehydratase | Cis-2-Methylaconitate + H2O ⇌ Methylisocitrate | cytosol | 4.2.1.99 | WP_088481546.1 or WP_088481643.1 | -
Phosphate acetyltransferase | Phosphate + Propanoyl-CoA → CoA + Propanoyl phosphate | cytosol | 2.3.1.8 | - | -
Propionate kinase | ADP + Propanoyl phosphate ⇌ ATP + Propionate (n-C3:0) | cytosol | 2.7.2.15 | WP_088486154.1 | -
Allantoate amidohydrolase | Allantoate + 2 H+ + 2 H2O → CO2 + 2 Ammonium + (-)-Ureidoglycolate | cytosol | 3.5.3.9 | WP_088485876.1 | -
N-acetyl-D-mannosamine kinase | N-Acetyl-D-mannosamine + ATP → N-Acetyl-D-mannosamine 6-phosphate + ADP + H+ | cytosol | 2.7.1.60 | WP_088482727.1 | -
L-fucose isomerase | D Arabinose ⇌ D-Ribulose | cytosol | 5.3.1.3 | WP_088482400.1 | -
3,5-cyclic-nucleotide phosphodiesterase | H2O + Cyclic diguanosine monophosphate → H+ + 5-Phosphoguanylyl(3->5)guanosine | cytosol | - | WP_088481222.1 or WP_088481308.1 or WP_088482022.1 or WP_088482027.1 or WP_088482695.1 or WP_088482941.1 or WP_088483516.1 or WP_088483968.1 or WP_088484005.1 or WP_088484061.1 or WP_088484788.1 or WP_088485807.1 | -
Cytidine hydrolase | Cytidine + H2O → Cytosine + D-Ribose | cytosol | 3.2.2.8 | WP_088482873.1 | -
Ribokinase | ATP + D-Ribose → ADP + H+ + Alpha-D-Ribose 5-phosphate | cytosol | 2.7.1.15 | WP_088481530.1 or WP_088484090.1 | -
2-dehydro-3-deoxygluconokinase | 2-Dehydro-3-deoxy-D-gluconate + ATP → 2-Dehydro-3-deoxy-D-gluconate 6-phosphate + ADP + H+ | cytosol | 2.7.1.45 | WP_088482438.1 | -
D(-)-tartrate dehydratase | D-tartrate → H2O + Oxaloacetate | cytosol | 4.2.1.81 | WP_088484410.1 | -
Beta-fructofuranosidase | H2O + Sucrose 6-phosphate → D-Fructose + D-Glucose 6-phosphate | cytosol | 3.2.1.26 | WP_088484722.1 | -
Hexokinase (D-fructose:ATP) | ATP + D-Fructose → ADP + D-Fructose 6-phosphate + H+ | cytosol | 2.7.1.4 | WP_088483428.1 or WP_088483801.1 | -
Mannose-6-phosphate isomerase | D-Mannose 6-phosphate ⇌ D-Fructose 6-phosphate | cytosol | 5.3.1.8 | - | -
Xylose isomerase | D-Glucose ⇌ D-Fructose | cytosol | 5.3.1.5 | WP_088484654.1 | -
Phosphoglucomutase | D-Glucose 1-phosphate ⇌ D-Glucose 6-phosphate | cytosol | 5.4.2.5 | WP_088483786.1 or WP_088485753.1 | -
Formyl-CoA Transferase | Formyl-CoA + Oxalate ⇌ Formate + Oxalyl-CoA | cytosol | 2.8.3.16 | WP_088483449.1 or WP_088485582.1 | -
Galactarate dehydratase | D-Galactarate → 5-Dehydro-4-deoxy-D-glucarate + H2O | cytosol | 4.2.1.42 | WP_088483784.1 | -
5-dehydro-4-deoxyglucarate aldolase | 5-Dehydro-4-deoxy-D-glucarate → 2-Hydroxy-3-oxopropanoate + Pyruvate | cytosol | 4.1.2.20 | - | -
Hydroxypyruvate isomerase | Hydroxypyruvate ⇌ 2-Hydroxy-3-oxopropanoate | cytosol | 5.3.1.22 | WP_088482453.1 | -
Tartronate semialdehyde reductase | 2-Hydroxy-3-oxopropanoate + H+ + NADH ⇌ (R)-Glycerate + NAD+ | cytosol | 1.1.1.60 | WP_088486219.1 | -
Galactonate dehydratase | D-Galactonate → 2-Dehydro-3-deoxy-D-galactonate + H2O | cytosol | 4.2.1.6 | WP_088485994.1 or WP_088485996.1 | -
2-dehydro-3-deoxygalactonokinase | 2-Dehydro-3-deoxy-D-galactonate + ATP → 2-Dehydro-3-deoxy-D-galactonate 6-phosphate + ADP + H+ | cytosol | 2.7.1.58 | WP_088485995.1 | -
Aldose-1-epimerase | Beta D-Galactose → D-Galactose | periplasm | 5.1.3.3 | WP_088482642.1 or WP_088484551.1 | -
A-galactosidase (melibiose) | H2O + Melibiose → D-Galactose + D-Glucose | cytosol | 3.2.1.22 | WP_088484962.1 | -
Galactokinase | ATP + D-Galactose ⇌ ADP + Alpha-D-Galactose 1-phosphate + H+ | cytosol | 2.7.1.6 | - | -
UDPglucose--hexose-1-phosphate uridylyltransferase | Alpha-D-Galactose 1-phosphate + UDPglucose ⇌ D-Glucose 1-phosphate + UDPgalactose | cytosol | 2.7.7.12 | - | -
UDPglucose 4-epimerase | UDPglucose ⇌ UDPgalactose | cytosol | 5.1.3.2 | WP_088481258.1 or WP_088483593.1 or WP_088483617.1 or WP_088484045.1 or WP_088486122.1 | -
Glucarate dehydratase | D-Glucarate → 5-Dehydro-4-deoxy-D-glucarate + H2O | cytosol | 4.2.1.40 | WP_088483780.1 | -
3-hydroxyadipyl-CoA dehydrogenase (NAD+) | (3S)-3-Hydroxyadipyl-CoA + NAD+ ⇌ H+ + NADH + 3-Oxoadipyl-CoA | cytosol | 1.1.1.35 | - | -
Hexokinase (D-mannose:ATP) | ATP + D-Mannose → ADP + H+ + D-Mannose 6-phosphate | cytosol | 2.7.1.7 | - | -
Phosphomannomutase | D-Mannose 1-phosphate ⇌ D-Mannose 6-phosphate | cytosol | 5.4.2.8 | WP_088484990.1 | -
Hydroxypyruvate reductase (NADH) | H+ + Hydroxypyruvate + NADH → (R)-Glycerate + NAD+ | cytosol | 1.1.1.81 | WP_088481498.1 or WP_088482953.1 or WP_088483499.1 | -
Hydroxypyruvate reductase (NADPH) | H+ + Hydroxypyruvate + NADPH → (R)-Glycerate + NADP+ | cytosol | 1.1.1.81 | WP_088483499.1 | -
B-galactosidase | H2O + Lactose → D-Galactose + D-Glucose | cytosol | 3.2.1.23 | WP_088484652.1 or WP_088485426.1 | -
B-galactosidase | H2O + Lactose → D-Galactose + D-Glucose | periplasm | 3.2.1.23 | WP_088482555.1 or WP_088485426.1 | -
Lactaldehyde dehydrogenase | H2O + L-Lactaldehyde + NAD+ → 2 H+ + L-Lactate + NADH | cytosol | 1.2.1.22 | WP_088482666.1 or WP_088485287.1 | -
Malate decarboxylating oxidoreductase (decarboxylating) | D-Malate + NAD+ → CO2 + NADH + Pyruvate | cytosol | 1.1.1.83 | WP_088485093.1 | -
Methylmalonyl-CoA mutase | Succinyl-CoA → (S)-Methylmalonyl-CoA | cytosol | - | WP_088481480.1 | -
Methylmalonyl-CoA decarboxylase | H+ + (S)-Methylmalonyl-CoA → CO2 + Propanoyl-CoA | cytosol | 4.1.1.9 | - | -
Methylmalonyl-CoA epimerase | (R)-Methylmalonyl-CoA ⇌ (S)-Methylmalonyl-CoA | cytosol | 5.1.99.1 | WP_088481800.1 | -
Methylmalonyl-CoA mutase | Succinyl-CoA → (R)-Methylmalonyl-CoA | cytosol | 5.4.99.2 | WP_088481480.1 | -
Maltose trehalose isomerase | Trehalose ⇌ Maltose | cytosol | 5.4.99.16 | WP_088484971.1 | -
Amylomaltase (maltotriose) | Maltose + Maltotriose → D-Glucose + Maltotetraose | cytosol | 2.4.1.25 | WP_088484969.1 | -
Amylomaltase (maltotetraose) | Maltose + Maltotetraose → D-Glucose + Maltopentaose | cytosol | 2.4.1.25 | WP_088484969.1 | -
Amylomaltase (maltopentaose) | Maltose + Maltopentaose → D-Glucose + Maltohexaose | cytosol | 2.4.1.25 | WP_088484969.1 | -
Amylomaltase (maltohexaose) | Maltose + Maltohexaose → D-Glucose + Maltoheptaose | cytosol | 2.4.1.25 | WP_088484969.1 | -
Maltodextrin glucosidase (maltoheptaose) | H2O + Maltoheptaose → D-Glucose + Maltohexaose | cytosol | 3.2.1.20 | WP_088484962.1 | -
Maltodextrin glucosidase (maltohexaose) | H2O + Maltohexaose → D-Glucose + Maltopentaose | cytosol | 3.2.1.20 | WP_088484962.1 | -
Maltodextrin glucosidase (maltopentaose) | H2O + Maltopentaose → D-Glucose + Maltotetraose | cytosol | 3.2.1.74 | WP_088484962.1 | -
Maltodextrin glucosidase (maltotetraose) | H2O + Maltotetraose → D-Glucose + Maltotriose | cytosol | - | WP_088484962.1 | -
Maltodextrin glucosidase (maltotriose) | H2O + Maltotriose → D-Glucose + Maltose | cytosol | 3.2.1.20 | WP_088484962.1 | -
2-oxopent-4-enoate hydratase | H2O + 2-Oxopent-4-enoate → 4-Hydroxy-2-oxopentanoate | cytosol | 4.2.1.80 | WP_088484766.1 or WP_088484767.1 | -
4-hydroxy-2-oxopentanoate aldolase | 4-Hydroxy-2-oxopentanoate → Acetaldehyde + Pyruvate | cytosol | 4.1.3.39 | WP_088484769.1 | -
Aldehyde dehydrogenase (acetaldehyde, NAD) | Acetaldehyde + H2O + NAD+ → Acetate + 2 H+ + NADH | cytosol | 1.2.1.5 | WP_088482666.1 or WP_088484048.1 or WP_088485559.1 | -
Aldehyde dehydrogenase (acetaldehyde, NADP) | Acetaldehyde + H2O + NADP+ → Acetate + 2 H+ + NADPH | cytosol | 1.2.1.5 | WP_088482666.1 | -
Phenylacetate-CoA ligase | ATP + CoA + Phenylacetic acid → AMP + Phenylacetyl-CoA + Diphosphate | cytosol | 6.2.1.30 | WP_088483425.1 or WP_088485947.1 | -
Phosphoglycolate phosphatase | 2-Phosphoglycolate + H2O → Glycolate + Phosphate | cytosol | 3.1.3.18 | WP_088484093.1 or WP_088485753.1 or WP_088485755.1 | -
Glycolate oxidase | Glycolate + Ubiquinone-8 → Glyoxylate + Ubiquinol-8 | cytosol | - | (WP_088486056.1 and WP_088486118.1) or (WP_088486056.1 and WP_088486058.1 and WP_088486118.1) | -
Glycolate oxidase | Glycolate + Menaquinone 8 → Glyoxylate + Menaquinol 8 | cytosol | - | (WP_088486056.1 and WP_088486118.1) or (WP_088486056.1 and WP_088486058.1 and WP_088486118.1) | -
Glycolate oxidase | 2-Demethylmenaquinone 8 + Glycolate → 2-Demethylmenaquinol 8 + Glyoxylate | cytosol | - | (WP_088486056.1 and WP_088486118.1) or (WP_088486056.1 and WP_088486058.1 and WP_088486118.1) | -
Phosphopentomutase 2 (deoxyribose) | 2-Deoxy-D-ribose 1-phosphate ⇌ 2-Deoxy-D-ribose 5-phosphate | cytosol | 5.4.2.7 | - | -
Deoxyribose-phosphate aldolase | 2-Deoxy-D-ribose 5-phosphate → Acetaldehyde + Glyceraldehyde 3-phosphate | cytosol | 4.1.2.4 | WP_088481637.1 | -
Sucrose hydrolyzing enzyme | H2O + Sucrose → D-Fructose + D-Glucose | cytosol | 3.2.1.48 | WP_088484722.1 | -
Trehalose-6-phosphate hydrolase | H2O + Alpha,alpha'-Trehalose 6-phosphate → D-Glucose 6-phosphate + D-Glucose | cytosol | 3.2.1.93 | WP_088484950.1 | -
Alpha,alpha-trehalase | H2O + Trehalose → 2 D-Glucose | cytosol | 3.2.1.28 | WP_088485370.1 | -
Alpha,alpha-trehalase (periplasm) | H2O + Trehalose → 2 D-Glucose | periplasm | 3.2.1.28 | WP_088485370.1 | -
Uridine hydrolase | H2O + Uridine → D-Ribose + Uracil | cytosol | 3.2.2.3 | WP_088482873.1 | -
Xylose isomerase | D-Xylose ⇌ D-Xylulose | cytosol | 5.3.1.5 | WP_088484654.1 | -
Xylulokinase | ATP + D-Xylulose → ADP + H+ + D-Xylulose 5-phosphate | cytosol | 2.7.1.17 | WP_088484655.1 | -

Genes: WP_088484309.1, WP_088483499.1, WP_088484767.1, WP_088483825.1, WP_088482916.1, WP_088484981.1, WP_088483409.1, WP_088484834.1, WP_088482674.1, WP_088481552.1, WP_088481901.1, WP_088482193.1, WP_088484899.1, WP_088485287.1, WP_088482666.1, WP_088484048.1, WP_088485559.1, WP_088486238.1, WP_088485876.1, WP_088484969.1, WP_088482727.1, WP_088482400.1, WP_088481222.1, WP_088481308.1, WP_088482022.1, WP_088482027.1, WP_088482695.1, WP_088482941.1, WP_088483516.1, WP_088483968.1, WP_088484005.1, WP_088484061.1, WP_088484788.1, WP_088485807.1, WP_088482873.1, WP_088485995.1, WP_088482438.1, WP_088485996.1, WP_088481637.1, WP_088484410.1, WP_088484722.1, WP_088483449.1, WP_088485582.1, WP_088482451.1, WP_088483784.1, WP_088485994.1, WP_088482642.1, WP_088484551.1, WP_088484962.1, WP_088483780.1, WP_088486056.1, WP_088486118.1, WP_088486058.1, WP_088485375.1, WP_088481524.1, WP_088483428.1, WP_088483801.1, WP_088484769.1, WP_088482453.1, WP_088481498.1, WP_088482953.1, WP_088484652.1, WP_088485426.1, WP_088482555.1, WP_088485093.1, WP_088481546.1, WP_088481643.1, WP_088481800.1, WP_088481480.1, WP_088484971.1, WP_088485423.1, WP_088484766.1, WP_088483425.1, WP_088485947.1, WP_088484093.1, WP_088485753.1, WP_088485755.1, WP_088483786.1, WP_088484990.1, WP_088486154.1, WP_088481530.1, WP_088484090.1, WP_088484950.1, WP_088485370.1, WP_088486219.1, WP_088481258.1, WP_088483593.1, WP_088483617.1, WP_088484045.1, WP_088486122.1, WP_088484654.1, WP_088484655.1

Subsystem: Alternate Carbon Metabolism